RNA biosynthesis > organelle machinery > RNA polymerase activities > plastid-encoded RNA polymerase (PEP) complex > essential co-factor components > component PAP10/TrxZ
Chenopodium quinoa, MapMan bin assignment (PLAZA 5.0)

Identifier: 15.6.1.2.2.10
Parent bin: RNA biosynthesis > organelle machinery > RNA polymerase activities > plastid-encoded RNA polymerase (PEP) complex > essential co-factor components

Genes assigned to this bin (1):
- AUR62026890
